Entner-Doudoroff pathway in Microbulbifer rhizosphaerae

Class: Carbohydrate metabolism. Proteins placed by automatic annotation (unreviewed entries).

Member: phosphogluconate dehydratase (EC 4.2.1.12). Genes: edd (FHS09_000119, A0A7W4W906)
  6-phospho-D-gluconate = 2-dehydro-3-deoxy-6-phospho-D-gluconate + H2O [RHEA:17277]
